Pathway: Dorso-ventral axis formation - Camelus bactrianus (Bactrian camel)
KEGG pathway cbai04320
Organism: Camelus bactrianus (Bactrian camel) (Eukaryotes > Animals > Mammals > Artiodactyla)
Derived from the reference map by orthology, which does not show that the pathway is active here.
Class: Organismal Systems > Development and regeneration

## Interactions and regulation (reference wiring, genes placed by orthology)
- Key: -> activation, -| inhibition, => induced expression, =| repressed expression, --- binding, -+- dissociation, ..> indirect effect, -/- lost interaction, ... state change.
- EGFR -> GRB2
- SOS2/SOS1 --- GRB2
- KRAS --- GRB2
- KRAS -> BRAF
- BRAF phosphorylates MAP2K1
- MAP2K1 phosphorylates MAPK1/MAPK3
- MAPK1/MAPK3 phosphorylates ETS1
- MAPK1/MAPK3 -| ETV6/ETV7

## Genes
- SPIRE1 (105071446): spire [K02098]
- SPIRE2 (105080874): spire [K02098]
- PIWIL1 (105063741): piwi-like protein 1 [K02156]
- PIWIL2 (105068981): piwi-like protein 2 [K02156]
- PIWIL4 (105083492): piwi-like protein 4 [K02156]
- FMN2 (105075137): formin 2 [K02184]
- NOTCH1 (105069770): LOW QUALITY PROTEIN: neurogenic locus notch homolog protein 1 [K02599]
- CPEB1 (105069100): cytoplasmic polyadenylation element-binding protein 1 isoform X1 [K02602]
- CPEB3 (105081902): LOW QUALITY PROTEIN: cytoplasmic polyadenylation element-binding protein 3 [K02602]
- CPEB4 (105082658): cytoplasmic polyadenylation element-binding protein 4 isoform X1 [K02602]
- CPEB2 (105083234): cytoplasmic polyadenylation element-binding protein 2 [K02602]
- ETS1 (105071234): protein C-ets-1 [K02678]
- SOS2 (105078489): son of sevenless homolog 2 [K03099]
- SOS1 (105078987): son of sevenless homolog 1 [K03099]
- ETV6 (105062226): transcription factor ETV6 [K03211]
- ETV7 (105064170): transcription factor ETV7 isoform X1 [K03211]
- EGFR (105067674): epidermal growth factor receptor [K04361; EC 2.7.10.1]
- GRB2 (105065653): growth factor receptor-bound protein 2 [K04364]
- BRAF (105063019): serine/threonine-protein kinase B-raf [K04365; EC 2.7.11.1]
- MAP2K1 (105069422): dual specificity mitogen-activated protein kinase kinase 1 [K04368; EC 2.7.12.2]
- MAPK1 (105069349): mitogen-activated protein kinase 1 [K04371; EC 2.7.11.24]
- MAPK3 (105082839): mitogen-activated protein kinase 3 [K04371; EC 2.7.11.24]
- KRAS (105062297): GTPase KRas [K07827]
- NOTCH2 (105079218): neurogenic locus notch homolog protein 2 [K20994]
- NOTCH3 (105074562): neurogenic locus notch homolog protein 3 [K20995]
- NOTCH4 (105074120): neurogenic locus notch homolog protein 4 [K20996]
